Fatty Acid Degradation in Bacteroides paurosaccharolyticus JCM 15092
Subsystem of EMBL GEMs Bacteroides paurosaccharolyticus JCM 15092, a genome-scale metabolic model of Bacteroides paurosaccharolyticus JCM 15092. It holds 3 reactions and 2 genes.
The model file names no subsystems; reactions are grouped by the subsystem or pathway that their identifiers have in BiGG, VMH, KEGG or MetaCyc, so a group may be only a fragment of its pathway.

reaction | equation | compartment | EC | gene rule | PMID
Acyl-CoA dehydrogenase (butanoyl-CoA) | Crotonoyl-CoA + H+ + NADH → Butanoyl-CoA + NAD+ | cytosol | 1.3.99.2 | WP_024995032.1 | -
Acyl-CoA dehydrogenase (hexanoyl-CoA) | H+ + Trans-Hex-2-enoyl-CoA + NADH → Hexanoyl-CoA (n-C6:0CoA) + NAD+ | cytosol | 1.3.1.44 | WP_024995032.1 | -
Fatty acid  CoA ligase  tetradecanoate | ATP + CoA + Tetradecanoate (n-C14:0) → AMP + Diphosphate + Tetradecanoyl-CoA (n-C14:0CoA) | cytosol | - | WP_024993455.1 | -

Genes: WP_024995032.1, WP_024993455.1